Target: Mapk8ip1
Organism: Mus musculus (translated from human by orthology)
Evidence: text mining, prediction, high-throughput screens or automatic expansion of pathway diagrams; not curated as such by hand
Identifier: Q9WVI9
Protein name: C-Jun-amino-terminal kinase-interacting protein 1

Text-mined or predicted regulation:
- Cdk1 (Cyclin-dependent kinase 1) acts on Mapk8ip1 [NetworKIN; PMID 17570479]
- Cdk2 (Cyclin-dependent kinase 2) acts on Mapk8ip1 [NetworKIN; PMID 17570479]
- Gsk3b (Glycogen synthase kinase-3 beta) acts on Mapk8ip1 [NetworKIN; PMID 17570479]
- Mapk14 (Mitogen-activated protein kinase 14) acts on Mapk8ip1 [NetworKIN; PMID 17570479]
- Transcription factors without a cited paper, each regulates transcription of Mapk8ip1: Ctcf, Egr1 [PAZAR, DoRothEA confidence D]; Foxp2, Srebf2, Thap1 [ReMap, DoRothEA confidence D]
- Phosphorylation at Ser14 by Cdk1 [KEA; PMID 17570479]
- Phosphorylation at Ser28 by Cdk2 [KEA; PMID 17570479]; Mapk14 [KEA; PMID 17570479]
- Phosphorylation at Thr103 by Gsk3b [KEA; PMID 17570479]
- Phosphorylation at Ser197 by Cdk2 [KEA; PMID 17570479]
- Phosphorylation at Ser236 by Mapk8 [PhosphoNetworks]
- Phosphorylation at Thr280 by Cdk2 [KEA; PMID 17570479]; Mapk14 [KEA; PMID 17570479]
- Phosphorylation at Ser337 by Cdk1 [KEA; PMID 17570479]; Mapk14 [KEA; PMID 17570479]
- Phosphorylation at Ser417 by Mapk14 [KEA; PMID 17570479]